Dimethylallyl diphosphate biosynthesis in Salinibacillus kushneri

Class: Isoprenoid biosynthesis. Proteins placed by automatic annotation (unreviewed entries).

Sub-pathway: dimethylallyl diphosphate from (2E)-4-hydroxy-3-methylbutenyl diphosphate
Step 1 of 1: 4-hydroxy-3-methylbut-2-enyl diphosphate reductase (EC 1.17.7.4). Genes: ispH (SAMN05421676_106142, A0A1I0FYJ1)
  dimethylallyl diphosphate + 2 oxidized [2Fe-2S]-[ferredoxin] + H2O = (2E)-4-hydroxy-3-methylbut-2-enyl diphosphate + 2 reduced [2Fe-2S]-[ferredoxin] + 2 H(+) [RHEA:24825]
  isopentenyl diphosphate + 2 oxidized [2Fe-2S]-[ferredoxin] + H2O = (2E)-4-hydroxy-3-methylbut-2-enyl diphosphate + 2 reduced [2Fe-2S]-[ferredoxin] + 2 H(+) [RHEA:24488]
